Calvin-Benson-Bassham cycle

Organism: Oropetium thomaeum
Source: OthomaeumCyc enzyme list, placed on PMN pathways by enzyme name (computationally predicted pathway/genome database)

Steps:
1. glycerone phosphate + D-glyceraldehyde 3-phosphate <=> β-D-fructofuranose 1,6-bisphosphate (EC 4.1.2.13; F16ALDOLASE-RXN)
   enzyme: fructose-bisphosphate aldolase, encoded by Oropetium_20150105_13131, Oropetium_20150105_06950, Oropetium_20150105_14925, Oropetium_20150105_25002, Oropetium_20150105_28078, Oropetium_20150105_17473
   follows step 9
2. β-D-fructofuranose 1,6-bisphosphate + H2O => β-D-fructofuranose 6-phosphate + phosphate (EC 3.1.3.11; F16BDEPHOS-RXN; location: periplasm (sensu Gram-negative Bacteria), cytosol)
   enzyme: fructose-1,6-bisphosphatase, encoded by Oropetium_20150105_00809, Oropetium_20150105_12898, Oropetium_20150105_15664, Oropetium_20150105_04984
3. β-D-fructofuranose 6-phosphate + D-glyceraldehyde 3-phosphate <=> D-erythrose 4-phosphate + D-xylulose 5-phosphate (EC 2.2.1.1; 2TRANSKETO-RXN)
   enzyme: transketolase, encoded by Oropetium_20150105_17013, Oropetium_20150105_26309
4. D-xylulose 5-phosphate <=> D-ribulose 5-phosphate (EC 5.1.3.1; RIBULP3EPIM-RXN)
   enzyme: ribulose-phosphate 3-epimerase, encoded by Oropetium_20150105_24248, Oropetium_20150105_00204
   follows step 12
5. D-ribulose 5-phosphate + ATP => H+ + D-ribulose-1,5-bisphosphate + ADP (EC 2.7.1.19; PHOSPHORIBULOKINASE-RXN)
   enzyme: phosphoribulokinase, encoded by Oropetium_20150105_01569, Oropetium_20150105_19352
   follows step 13
6. D-ribulose-1,5-bisphosphate + CO2 + H2O => 2 3-phospho-D-glycerate + 2 H+ (EC 4.1.1.39; RIBULOSE-BISPHOSPHATE-CARBOXYLASE-RXN)
   enzyme: ribulose bisphosphate carboxylase, encoded by Oropetium_20150105_24087, Oropetium_20150105_24089
7. 3-phospho-D-glycerate + ATP <=> 3-phospho-D-glyceroyl phosphate + ADP (EC 2.7.2.3; PHOSGLYPHOS-RXN)
   enzyme: phosphoglycerate kinase, encoded by Oropetium_20150105_15644, Oropetium_20150105_18305, Oropetium_20150105_03422, Oropetium_20150105_25794
8. 3-phospho-D-glyceroyl phosphate + NADPH + H+ => D-glyceraldehyde 3-phosphate + phosphate + NADP+ (EC 1.2.1.13; 1.2.1.13-RXN)
   enzyme: glyceraldehyde-3-phosphate dehydrogenase, encoded by Oropetium_20150105_02675, Oropetium_20150105_22622, Oropetium_20150105_25479, Oropetium_20150105_18317, Oropetium_20150105_28004, Oropetium_20150105_20702
9. D-glyceraldehyde 3-phosphate <=> glycerone phosphate (EC 5.3.1.1; TRIOSEPISOMERIZATION-RXN)
   enzyme: triose-phosphate isomerase, encoded by Oropetium_20150105_18850, Oropetium_20150105_07121, Oropetium_20150105_06554
10. D-sedoheptulose 1,7-bisphosphate <=> glycerone phosphate + D-erythrose 4-phosphate (EC 4.1.2.13; SEDOBISALDOL-RXN)
   no enzyme is linked to this step in the database
11. H2O + D-sedoheptulose 1,7-bisphosphate => D-sedoheptulose 7-phosphate + phosphate (EC 3.1.3.37; SEDOHEPTULOSE-BISPHOSPHATASE-RXN)
   enzyme: sedoheptulose bisphosphatase, encoded by Oropetium_20150105_12813
12. D-sedoheptulose 7-phosphate + D-glyceraldehyde 3-phosphate <=> D-ribose 5-phosphate + D-xylulose 5-phosphate (EC 2.2.1.1; 1TRANSKETO-RXN)
   enzyme: transketolase, encoded by Oropetium_20150105_17013, Oropetium_20150105_26309
13. D-ribose 5-phosphate <=> D-ribulose 5-phosphate (EC 5.3.1.6; RIB5PISOM-RXN)
   enzyme: ribose-5-phosphate isomerase, encoded by Oropetium_20150105_08950, Oropetium_20150105_07768, Oropetium_20150105_22992, Oropetium_20150105_27965

Genes (36): Oropetium_20150105_13131, Oropetium_20150105_06950, Oropetium_20150105_14925, Oropetium_20150105_25002, Oropetium_20150105_28078, Oropetium_20150105_17473, Oropetium_20150105_00809, Oropetium_20150105_12898, Oropetium_20150105_15664, Oropetium_20150105_04984, Oropetium_20150105_17013, Oropetium_20150105_26309, Oropetium_20150105_24248, Oropetium_20150105_00204, Oropetium_20150105_01569, Oropetium_20150105_19352, Oropetium_20150105_24087, Oropetium_20150105_24089, Oropetium_20150105_15644, Oropetium_20150105_18305, Oropetium_20150105_03422, Oropetium_20150105_25794, Oropetium_20150105_02675, Oropetium_20150105_22622, Oropetium_20150105_25479, Oropetium_20150105_18317, Oropetium_20150105_28004, Oropetium_20150105_20702, Oropetium_20150105_18850, Oropetium_20150105_07121, Oropetium_20150105_06554, Oropetium_20150105_12813, Oropetium_20150105_08950, Oropetium_20150105_07768, Oropetium_20150105_22992, Oropetium_20150105_27965

Identifier: CALVIN-PWY
Synonyms: photosynthetic dark reactions; photosynthetic CO2 fixation; reductive pentose phosphate pathway; Calvin cycle; photosynthesis - dark reaction; carbon fixation; Calvin-Benson cycle
Pathway class: Autotrophic CO2 Fixation; Sugar Biosynthesis
Part of: oxygenic photosynthesis
Evidence in the reference record: computational

Summary (from the reference record of this pathway):
General Information: Rubisco (ribulose bisphosphate carboxylase/oxygenase) is a bifunctional enzyme that catalyzes both the carboxylation and oxygenation of D-ribulose-1,5-bisphosphate (RuBP). The carboxylation process is generally known as CO2 fixation (this pathway) whereas the oxygenation process is known as photorespiration (photorespiration). This pathway is the only pathway in plants that can catalyze the net fixation of CO2. Indeed, globally through the action of the metabolic process, three molecules CO2 are combined along with one Pi into a three-carbon sugar phosphate (D-glyceraldehyde 3-phosphate and glycerone phosphate, which interconvert and are also known as triose-P). This cycle occurs in the stroma of the chloroplasts. It is composed of 13 reactions catalyzed by 11 enzymes. The pathway has three distinct phases: (i) one of the major steps of the pathway is the carboxylation of RuBP by Rubisco into two molecules of 3-phospho-D-glycerate; (ii) the reduction of 3-phospho-D-glycerate into triose-P; and (iii) the regeneration of the primary acceptor RuBP. As a result, it takes three turns of the cycle to generate one net molecule of triose-P. This triose-P can have several fates: it can be used (i) to generate more RuBP (five turns of the cycle will generate an additional RuBP molecule if triose-P is reinvested); (ii) to produce starch in the chloroplast (see starch biosynthesis); (iii) to produce sucrose (see PWYQT-4428); or (iv) to be converted into 3-phospho-D-glycerate, thereby generating ATP and reductant [NAD(P)H] (Note: the latter two conversions occur in the cytosol and require triose-P to be exported from the chloroplast via the phosphate translocator in exchange from Pi from the cytosol). The Calvin cycle has many regulatory points of control, some of which are reviewed in. Three factors will be noted here that determine the rate of cycling of the pathway: (i) the rate of utilization of triose-P for the synthesis of carbohydrates and other compounds, (ii) light by way of the electron transport at the level of the redox regulation by the thioredoxin system, the modulation of enzymatic activity by NADPH and ATP, and changes in stromal pH and Mg2+; and (iii) the regulation of Rubisco by CO2 (of which the regulation by CPDQT-10 is an element; see CA1P biosynthesis).
